Pectin degradation in Cajanus cajan

Class: Glycan metabolism. Proteins placed by automatic annotation (unreviewed entries).

Sub-pathway: 2-dehydro-3-deoxy-D-gluconate from pectin
Step 1 of 5: pectinesterase (EC 3.1.1.11). Genes: KK1_001431 (A0A151SK49), KK1_001432 (A0A151SKD8), KK1_001573 (A0A151SKT3), KK1_002383 (A0A151SMT2), KK1_003910 (A0A151SS72), KK1_003908 (A0A151SSC3), KK1_004414 (A0A151STJ8), KK1_014924 (A0A151SXH1), KK1_015139 (A0A151SY08), KK1_015137 (A0A151SY42), KK1_015871 (A0A151T2U2), KK1_016048 (A0A151T3D3), KK1_019296 (A0A151TCB5), KK1_011967 (A0A151TF91), KK1_013489 (A0A151TJJ6), KK1_013733 (A0A151TK30), KK1_013735 (A0A151TK45), KK1_013734 (A0A151TK85), KK1_023832 (A0A151TKE1), KK1_022403 (A0A151TNY5), KK1_009808 (A0A151TUB0), KK1_010224 (A0A151TV81), KK1_010425 (A0A151TVS4), KK1_010426 (A0A151TVV8), KK1_010427 (A0A151TVZ4), KK1_011313 (A0A151TYA9), KK1_006075 (A0A151U2C1), KK1_006076 (A0A151U2E9), KK1_006086 (A0A151U2G0), KK1_006073 (A0A151U2J1), KK1_006630 (A0A151U3U7), KK1_006907 (A0A151U4L2), KK1_006908 (A0A151U4S6), KK1_007067 (A0A151U4Z0), KK1_007066 (A0A151U569), KK1_021176 (A0A151UCA3)
  [(1->4)-alpha-D-galacturonosyl methyl ester](n) + n H2O = [(1->4)-alpha-D-galacturonosyl](n) + n methanol + n H(+) [RHEA:22380]

Not placed at a step:
Other members. Genes: KK1_004061 (A0A151SSL2), KK1_004081 (A0A151SSS7), KK1_004561 (A0A151STZ2), KK1_015710 (A0A151SZP3), KK1_023459 (A0A151T1U4), KK1_017290 (A0A151T6R3), KK1_017289 (A0A151T6T8), KK1_011567 (A0A151TE65), KK1_012096 (A0A151TFL9), KK1_024196 (A0A151TLA8), KK1_008315 (A0A151TQ41), KK1_008471 (A0A151TQE5), KK1_009137 (A0A151TS91), KK1_010256 (A0A151TVD2), KK1_006238 (A0A151U2V8), KK1_007748 (A0A151U751), KK1_008151 (A0A151U810), KK1_019937 (A0A151U8W0), KK1_019939 (A0A151U8Y8)
